Organism: Cariama cristata. Proteins placed by automatic annotation (unreviewed entries).

Sub-pathway: alpha-D-mannose 1-phosphate from D-fructose 6-phosphate
Step 2 of 2: phosphomannomutase (EC 5.4.2.8). Genes: N322_05456 (A0A091MC59)
  alpha-D-mannose 1-phosphate = D-mannose 6-phosphate [RHEA:11140]

Pathway: GDP-alpha-D-mannose biosynthesis (nucleotide-sugar biosynthesis) in Cariama cristata.
